Organism: Cryomorpha ignava. Proteins placed by automatic annotation (unreviewed entries).

Sub-pathway: L-homocysteine from S-adenosyl-L-homocysteine
Step 1 of 1: adenosylhomocysteinase (EC 3.13.2.1). Genes: ahcY (G3O08_10735, A0A7K3WTI6)
  S-adenosyl-L-homocysteine + H2O = L-homocysteine + adenosine [RHEA:21708]

Pathway: L-homocysteine biosynthesis (amino-acid biosynthesis) in Cryomorpha ignava.
